Organism: Rattus rattus
Source: Rat Genome Database Pathway Ontology annotations
Evidence codes: ISO sequence orthology

Genes annotated directly: ISO from SMPDB (7):
Hsd17b10 Echs1 Hadha Ppt1 Acaa2 Hadhb Mecr

Pathway: fatty acid elongation pathway
The C16 palmitate product of the fatty acid biosynthetic pathway can be esterifed to triacylglycerol or converted to longer chain saturated and unsaturated fatty acid molecules by elongases and desaturases, depending on the needs of the cell. The elongation pathway takes place in the endoplasmic reticulum or in the mitochondrion. Longer chain fatty acids are present in certain specialized tissues; for instance, myelin contains large amounts of C22 and C24 molecules.
Identifier: PW:0001136
Parent terms: is a fatty acid biosynthetic pathway
